A KEGG organism pathway
Organism: Thauera aminoaromatica (Prokaryotes > Bacteria > Betaproteobacteria > Thauera)
The steps and any description are KEGG's general ones. This genome's genes are matched to them by orthology.

## Genes
- Tmz1t_1834: DNA polymerase III, epsilon subunit [K02342; EC 2.7.7.7]
- Tmz1t_2125: DNA polymerase III, epsilon subunit [K02342; EC 2.7.7.7]
- Tmz1t_2288: DNA polymerase III, epsilon subunit [K02342; EC 2.7.7.7]
- Tmz1t_2362: Exonuclease RNase T and DNA polymerase III [K02342; EC 2.7.7.7]
- Tmz1t_2584: Exonuclease RNase T and DNA polymerase III [K02342; EC 2.7.7.7]
- Tmz1t_2648: DNA polymerase III, epsilon subunit [K02342; EC 2.7.7.7]
- Tmz1t_3956: DNA polymerase III, epsilon subunit [K02342; EC 2.7.7.7]
- Tmz1t_4015: DNA polymerase III, epsilon subunit [K02342; EC 2.7.7.7]
- Tmz1t_1583: DNA polymerase III, alpha subunit [K02337; EC 2.7.7.7]
- Tmz1t_1399: DNA polymerase III, subunits gamma and tau [K02343; EC 2.7.7.7]
- Tmz1t_2502: DNA polymerase III, delta prime subunit [K02341; EC 2.7.7.7]
- Tmz1t_1200: DNA polymerase III, delta subunit [K02340; EC 2.7.7.7]
- Tmz1t_2788: DNA polymerase III chi subunit HolC [K02339; EC 2.7.7.7]
- Tmz1t_0002: DNA polymerase III, beta subunit [K02338; EC 2.7.7.7]
- Tmz1t_3665: replicative DNA helicase [K02314; EC 5.6.2.3]
- Tmz1t_1190: DNA primase [K02316; EC 2.7.7.101]
- Tmz1t_0991: single-strand binding protein/Primosomal replication protein n [K03111]
- Tmz1t_3307: single-strand binding protein [K03111]
- Tmz1t_2289: Ribonuclease H [K03469; EC 3.1.26.4]
- Tmz1t_2164: Ribonuclease H [K03470; EC 3.1.26.4]
- Tmz1t_3813: DNA polymerase I [K02335; EC 2.7.7.7]
- Tmz1t_2190: DNA ligase, NAD-dependent [K01972; EC 6.5.1.2]

The pathway described above: DNA replication - Thauera aminoaromatica
KEGG pathway tmz03030
Class: Genetic Information Processing > Replication and repair
